Upstream protein: Prkg1
Organism: Mus musculus (translated from human by orthology)
Modification: phosphorylation
Evidence: text mining, prediction, high-throughput screens or automatic expansion of pathway diagrams; not curated as such by hand; the effect may be indirect
Protein name: cGMP-dependent protein kinase 1

Proteins and sites reported downstream:
Abca1: Ser2054 [KEA; PMID 17570479]
Adrb2: Ser345 [KEA; PMID 17570479]
Arhgef7: Ser497 [KEA; PMID 17570479]; Thr683 [KEA; PMID 17570479]
Atf2: Ser44 [KEA; PMID 17570479]
Aurkb: Thr237 [KEA; PMID 17570479]
Brca1: Ser502 [PhosphoNetworks]; Ser625 [PhosphoNetworks]; Ser1154 [PhosphoNetworks]; Ser1330 [PhosphoNetworks]
Cacna1s: Ser687 [KEA; PMID 17570479]
Cast: Thr200 [KEA; PMID 17570479]
Cbl: Ser667 [KEA; PMID 17570479]
Ccny: Ser324 [KEA; PMID 17570479]
Cd5: Ser438 [KEA; PMID 17570479]; Ser462 [KEA; PMID 17570479]
Chrnd: Ser382 [KEA; PMID 17570479]
Cryab: Ser59 [KEA; PMID 17570479]
Dapk2: Ser299 [RLIMS-P; PMID 22580283]
Dnm1: Thr776 [KEA; PMID 17570479]
Fga: Ser578 [KEA; PMID 17570479]
Gfap: Thr7 [KEA; PMID 17570479]; Ser12 [KEA; PMID 17570479]; Ser15 [KEA; PMID 17570479]
Gjb1: Ser233 [KEA; PMID 17570479]
Gna12: Ser38 [PhosphoNetworks]
Gna13: Thr203 [KEA; PMID 17570479]
Irag1: Ser658 [Reactome]
Irf2bpl: Ser636 [KEA; PMID 17570479]
Kit: Ser748 [KEA; PMID 17570479]
Krt19: Ser10 [KEA; PMID 17570479]
Lats1: Ser244 [KEA; PMID 17570479]
Map3k7: Ser192 [KEA; PMID 17570479]
Map4k4: Ser619 [KEA; PMID 17570479]
Mark1: Ser666 [KEA; PMID 17570479]
Mip: Ser229 [KEA; PMID 17570479]
Ncf1: Ser304 [KEA; PMID 17570479]
Nfatc1: Ser271 [KEA; PMID 17570479]
Pak2: Ser19 [KEA; PMID 17570479]
Pdpk1: Ser244 [KEA; PMID 17570479]
Pik3cg: Ser1101 [KEA; PMID 17570479]
Plk1: Thr210 [KEA; PMID 17570479]
Rps6ka2: Ser106 [PhosphoNetworks]; Ser218 [PhosphoNetworks]; Ser544 [PhosphoNetworks]; Ser730 [PhosphoNetworks]
Rtkn: Ser106 [REACH; PMID 30037057]
Son: Ser1767 [KEA; PMID 17570479]; Ser1791 [KEA; PMID 17570479]
Sptbn1: Thr999 [KEA; PMID 17570479]
Srrm1: Thr633 [KEA; PMID 17570479]
Srrm2: Ser875 [KEA; PMID 17570479]; Ser901 [KEA; PMID 17570479]; Ser926 [KEA; PMID 17570479]; Ser952 [KEA; PMID 17570479]; Thr1044 [KEA; PMID 17570479]; Ser1079 [KEA; PMID 17570479]; Ser1175 [KEA; PMID 17570479]; Ser1214 [KEA; PMID 17570479]
Srsf5: Ser228 [KEA; PMID 17570479]
Srsf7: Ser221 [KEA; PMID 17570479]; Ser250 [KEA; PMID 17570479]
Syn2: Ser10 [KEA; PMID 17570479]
Tert: Thr1115 [KEA; PMID 17570479]
Tsc2: Ser1366 [REACH; PMID 32393148]
Ufl1: Ser789 [KEA; PMID 17570479]